Cellular respiration > glycolysis > cytosolic glycolysis > glyceraldehyde 3-phosphate dehydrogenase activities > NAD-dependent glyceraldehyde 3-phosphate dehydrogenase
Physcomitrium patens, MapMan bin assignment (MapMan store resource 542)

Identifier: 2.1.1.4.1
Parent bin: Cellular respiration > glycolysis > cytosolic glycolysis > glyceraldehyde 3-phosphate dehydrogenase activities

Genes assigned to this bin (2):
- pp3c21_9380v3.1
- pp3c18_15450v3.1
